A KEGG organism pathway
Organism: Paracoccus aestuarii (Prokaryotes > Bacteria > Alphaproteobacteria > Paracoccus)
The steps and any description are KEGG's general ones. This genome's genes are matched to them by orthology.

[Reactions]
2-Oxo-2,3-dihydrofuran-5-acetate => 3-Oxoadipate. 2-Oxo-2,3-dihydrofuran-5-acetate + H2O <=> 3-Oxoadipate (R02991, EC 3.1.1.24). Catalysed by 3-oxoadipate enol-lactonase: pcaD (JHW48_17355).
Cyclohexane-1-carboxylate => trans-4-Hydroxycyclohexanecarboxylate. Cyclohexane-1-carboxylate + 2 Reduced ferredoxin + Oxygen + 2 H+ <=> trans-4-Hydroxycyclohexanecarboxylate + 2 Oxidized ferredoxin + H2O (R13327, EC 1.14.15.40). Catalysed by 3-phenylpropionate/trans-cinnamate dioxygenase ferredoxin reductase component: JHW48_13245, JHW48_17420; ferredoxin, 2Fe-2S: JHW48_07600, JHW48_17415.
Catechol => 2-Hydroxymuconate semialdehyde. Catechol + Oxygen <=> 2-Hydroxymuconate semialdehyde (R00816, EC 1.13.11.2). Catalysed by catechol 2,3-dioxygenase: JHW48_06055.
3-Oxoadipyl-CoA => Succinyl-CoA + Acetyl-CoA. Succinyl-CoA + Acetyl-CoA <=> CoA + 3-Oxoadipyl-CoA (R00829, EC 2.3.1.16, 2.3.1.174). Catalysed by acetyl-CoA acyltransferase: JHW48_14040; 3-oxoadipyl-CoA thiolase: pcaF (JHW48_16875).
3-Oxoadipate => Succinyl-CoA. 3-Oxoadipate + Acetyl-CoA <=> Acetoacetate + Succinyl-CoA (R13360, EC 2.3.1.318). Catalysed by 3-oxoadipate:acetyl-CoA acetyltransferase: JHW48_17375.
3,4-Dihydroxybenzoate => 3-Carboxy-cis,cis-muconate. 3,4-Dihydroxybenzoate + Oxygen <=> 3-Carboxy-cis,cis-muconate (R01631, EC 1.13.11.3). Catalysed by protocatechuate 3,4-dioxygenase, alpha subunit: pcaG (JHW48_17370); protocatechuate 3,4-dioxygenase, beta subunit: pcaH (JHW48_17365).
3-Carboxy-cis,cis-muconate => 2-Carboxy-2,5-dihydro-5-oxofuran-2-acetate. 2-Carboxy-2,5-dihydro-5-oxofuran-2-acetate <=> 3-Carboxy-cis,cis-muconate (R03307, EC 5.5.1.2). Catalysed by 3-carboxy-cis,cis-muconate cycloisomerase: JHW48_17380.
2-Carboxy-2,5-dihydro-5-oxofuran-2-acetate <=> 2-Oxo-2,3-dihydrofuran-5-acetate. 2-Carboxy-2,5-dihydro-5-oxofuran-2-acetate <=> 2-Oxo-2,3-dihydrofuran-5-acetate + CO2 (R03470, EC 4.1.1.44). Catalysed by 4-carboxymuconolactone decarboxylase: JHW48_06360, pcaC (JHW48_17360).
4-Hydroxybenzoate <=> 3,4-Dihydroxybenzoate. 4-Hydroxybenzoate + Oxygen + NADPH + H+ <=> 3,4-Dihydroxybenzoate + NADP+ + H2O (R01298, EC 1.14.13.2). Catalysed by p-hydroxybenzoate 3-monooxygenase: pobA (JHW48_16335), pobA (JHW48_17395).
4-Hydroxybenzoyl-CoA => 4-Hydroxybenzoate. 4-Hydroxybenzoyl-CoA + H2O <=> 4-Hydroxybenzoate + CoA (R01301, EC 3.1.2.23). Catalysed by 4-hydroxybenzoyl-CoA thioesterase: JHW48_01685.
3-Hydroxypimeloyl-CoA => 3-Oxopimeloyl-CoA. 3-Hydroxypimeloyl-CoA + NAD+ <=> 3-Oxopimeloyl-CoA + NADH + H+ (R05305, EC 1.1.1.35). Catalysed by 3-hydroxyacyl-CoA dehydrogenase / enoyl-CoA hydratase / 3-hydroxybutyryl-CoA epimerase: JHW48_11425; 3-hydroxyacyl-CoA dehydrogenase: JHW48_14045.
3-Oxopimeloyl-CoA => Glutaryl-CoA. 3-Oxopimeloyl-CoA + CoA <=> Glutaryl-CoA + Acetyl-CoA (R05586, EC 2.3.1.16). Catalysed by acetyl-CoA acyltransferase: JHW48_14040.
Glutaryl-CoA => Crotonoyl-CoA. Glutaryl-CoA + Electron-transferring flavoprotein <=> Crotonoyl-CoA + Reduced electron-transferring flavoprotein + CO2 (R02488, EC 1.3.8.6). Catalysed by glutaryl-CoA dehydrogenase: JHW48_07615.
Crotonoyl-CoA => (S)-3-Hydroxybutanoyl-CoA. (S)-3-Hydroxybutanoyl-CoA <=> Crotonoyl-CoA + H2O (R03026, EC 4.2.1.17). Catalysed by 3-hydroxyacyl-CoA dehydrogenase / enoyl-CoA hydratase / 3-hydroxybutyryl-CoA epimerase: JHW48_11425.
(S)-3-Hydroxybutanoyl-CoA => Acetoacetyl-CoA. (S)-3-Hydroxybutanoyl-CoA + NADP+ <=> Acetoacetyl-CoA + NADPH + H+ (R01976, EC 1.1.1.157). Catalysed by 3-hydroxybutyryl-CoA dehydrogenase: JHW48_03015.
Acetoacetyl-CoA => Acetyl-CoA. 2 Acetyl-CoA <=> CoA + Acetoacetyl-CoA (R00238, EC 2.3.1.16, 2.3.1.9). Catalysed by acetyl-CoA C-acetyltransferase: JHW48_14040, JHW48_01405, JHW48_04725, JHW48_11420, JHW48_12015, JHW48_13525, bktB (JHW48_15130).
(1E)-4-Oxobut-1-ene-1,2,4-tricarboxylate <=> (1E,3E)-4-Hydroxybuta-1,3-diene-1,2,4-tricarboxylate (R07839, EC 5.3.2.8). Catalysed by 4-oxalomesaconate tautomerase: JHW48_10900.
3-Sulfocatechol => 2-Hydroxymuconate. 3-Sulfocatechol + Oxygen + H2O <=> 2-Hydroxymuconate + Sulfite (R07795, EC 1.13.11.2). Catalysed by catechol 2,3-dioxygenase: JHW48_06055.

This pathway is Benzoate degradation - Paracoccus aestuarii.
KEGG pathway paex00362
Class: Metabolism > Xenobiotics biodegradation and metabolism
